# Pyruvate metabolism - Solea solea (common sole)
KEGG pathway ssoe00620
Organism: Solea solea (common sole) (Eukaryotes > Animals > Fishes > other Teleostei)
Projected from a reference pathway through KEGG orthologs, so not all of it need apply to this organism.
Class: Metabolism > Carbohydrate metabolism

[Pyruvate oxidation, pyruvate => acetyl-CoA (module M00307, complete in this genome)]
Step 1: Pyruvate + Thiamin diphosphate => 2-(alpha-Hydroxyethyl)thiamine diphosphate. Pyruvate + Thiamin diphosphate <=> 2-(alpha-Hydroxyethyl)thiamine diphosphate + CO2 (R00014, EC 1.2.4.1). Catalysed by pyruvate dehydrogenase E1 component subunit alpha: 131458823, 131472730; pyruvate dehydrogenase E1 component subunit beta: pdhb (131461492).
Step 2: 2-(alpha-Hydroxyethyl)thiamine diphosphate + Enzyme N6-(lipoyl)lysine <=> [Dihydrolipoyllysine-residue acetyltransferase] S-acetyldihydrolipoyllysine + Thiamin diphosphate (R03270, EC 1.2.4.1). Catalysed by pyruvate dehydrogenase E1 component subunit alpha: 131458823, 131472730; pyruvate dehydrogenase E1 component subunit beta: pdhb.
Step 3: [Dihydrolipoyllysine-residue acetyltransferase] S-acetyldihydrolipoyllysine <=> Acetyl-CoA + Enzyme N6-(dihydrolipoyl)lysine. Acetyl-CoA + Enzyme N6-(dihydrolipoyl)lysine <=> CoA + [Dihydrolipoyllysine-residue acetyltransferase] S-acetyldihydrolipoyllysine (R02569, EC 2.3.1.12). Catalysed by pyruvate dehydrogenase E2 component (dihydrolipoyllysine-residue acetyltransferase): dlat (131458381).
  Alternative to steps 1-3: Pyruvate => Acetyl-CoA. Pyruvate + CoA + NAD+ <=> Acetyl-CoA + CO2 + NADH + H+ (R00209, EC 1.2.1.104). Catalysed by pyruvate dehydrogenase E1 component subunit alpha: 131458823, 131472730; pyruvate dehydrogenase E1 component subunit beta: pdhb; dihydrolipoyl dehydrogenase: dldh (131470044); pyruvate dehydrogenase E2 component (dihydrolipoyllysine-residue acetyltransferase): dlat.
Step 4: Enzyme N6-(dihydrolipoyl)lysine <=> Enzyme N6-(lipoyl)lysine. Enzyme N6-(dihydrolipoyl)lysine + NAD+ <=> Enzyme N6-(lipoyl)lysine + NADH + H+ (R07618, EC 1.8.1.4). Catalysed by dihydrolipoyl dehydrogenase: dldh.

[Further reactions]
  (S)-Malate <=> Pyruvate + CO2. (S)-Malate + NADP+ <=> Pyruvate + CO2 + NADPH + H+ (R00216, EC 1.1.1.40). Catalysed by malate dehydrogenase (oxaloacetate-decarboxylating)(NADP+): me3 (131455287), me1 (131471878).
  Oxaloacetate <=> (S)-Malate. (S)-Malate + NAD+ <=> Oxaloacetate + NADH + H+ (R00342, EC 1.1.1.37). Catalysed by malate dehydrogenase: 131467539, 131474248; malate dehydrogenase: mdh2 (131471779).
  Phosphoenolpyruvate => Pyruvate. ATP + Pyruvate <=> ADP + Phosphoenolpyruvate (R00200, EC 2.7.1.40). Catalysed by pyruvate kinase: 131444914, pkma (131459475), pkmb (131470612), pklr (131471415).
  Acetyl phosphate => Acetate. Acetyl phosphate + H2O <=> Acetate + Orthophosphate (R00317, EC 3.6.1.7). Catalysed by acylphosphatase: acyp1 (131445072).
  Acetate <=> Acetyl adenylate. ATP + Acetate <=> Diphosphate + Acetyl adenylate (R00316, EC 6.2.1.1). Catalysed by acetyl-CoA synthetase: acss1 (131443584), acss2l (131467547), 131468105.
  Acetyl adenylate <=> Acetyl-CoA. Acetyl adenylate + CoA <=> AMP + Acetyl-CoA (R00236, EC 6.2.1.1). Catalysed by acetyl-CoA synthetase: acss1, acss2l, 131468105.
  Acetyl-CoA => Acetoacetyl-CoA. 2 Acetyl-CoA <=> CoA + Acetoacetyl-CoA (R00238, EC 2.3.1.9). Catalysed by acetyl-CoA C-acetyltransferase: acat2 (131443144), acat1 (131457905).
  (S)-Malate <=> Pyruvate. (S)-Malate + NAD+ <=> Pyruvate + CO2 + NADH + H+ (R00214, EC 1.1.1.38). Catalysed by malate dehydrogenase (oxaloacetate-decarboxylating): me2 (131463714).
  Pyruvate => Oxaloacetate. ATP + Pyruvate + HCO3- <=> ADP + Orthophosphate + Oxaloacetate (R00344, EC 6.4.1.1). Catalysed by pyruvate carboxylase: 131457184.
  Acetyl-CoA => Malonyl-CoA. ATP + Acetyl-CoA + HCO3- <=> ADP + Orthophosphate + Malonyl-CoA (R00742, EC 6.4.1.2). Catalysed by acetyl-CoA carboxylase / biotin carboxylase 2: acacb (131464078); acetyl-CoA carboxylase / biotin carboxylase 1: acaca (131458034).
  (R)-Lactate => Pyruvate. (R)-Lactate + 2 Ferricytochrome c <=> Pyruvate + 2 Ferrocytochrome c + 2 H+ (R00197, EC 1.1.2.4). Catalysed by D-lactate dehydrogenase (cytochrome): ldhd (131469470).
  Phosphoenolpyruvate => Pyruvate. Nucleoside triphosphate + Pyruvate <=> NDP + Phosphoenolpyruvate (R02320, EC 2.7.1.40). Catalysed by pyruvate kinase: 131444914, pkma, pkmb, pklr.
  Oxaloacetate <=> Phosphoenolpyruvate. GTP + Oxaloacetate <=> GDP + Phosphoenolpyruvate + CO2 (R00431, EC 4.1.1.32). Catalysed by phosphoenolpyruvate carboxykinase (GTP): pck1 (131460497), pck2 (131467059).
  Oxaloacetate <=> Phosphoenolpyruvate. ITP + Oxaloacetate <=> IDP + Phosphoenolpyruvate + CO2 (R00726, EC 4.1.1.32). Catalysed by phosphoenolpyruvate carboxykinase (GTP): pck1, pck2.
  (S)-Malate <=> Fumarate. (S)-Malate <=> Fumarate + H2O (R01082, EC 4.2.1.2). Catalysed by fumarate hydratase, class II: 131465555, 131465556.
  (S)-Lactate <=> Pyruvate. (S)-Lactate + NAD+ <=> Pyruvate + NADH + H+ (R00703, EC 1.1.1.27). Catalysed by L-lactate dehydrogenase: ldhba (131457301), ldha (131469744), 131470067.
  Ethanol <=> Acetaldehyde. Ethanol + NADP+ <=> Acetaldehyde + NADPH + H+ (R00746, EC 1.1.1.2). Catalysed by alcohol dehydrogenase (NADP+): akr1a1a (131464023), akr1a1b (131465077).
  Acetaldehyde <=> Acetate. Acetaldehyde + NAD+ + H2O <=> Acetate + NADH + H+ (R00710, EC 1.2.1.3). Catalysed by aldehyde dehydrogenase (NAD+): aldh3a2b (131458190), 131462663, 131462664, 131470878, aldh16a1 (131475151); aldehyde dehydrogenase family 9 member A1: aldh9a1b (131458513), aldh9a1a.1 (131466122); aldehyde dehydrogenase family 7 member A1: aldh7a1 (131465583).
  Ethanol <=> Acetaldehyde. Ethanol + NAD+ <=> Acetaldehyde + NADH + H+ (R00754, EC 1.1.1.1). Catalysed by S-(hydroxymethyl)glutathione dehydrogenase / alcohol dehydrogenase: 131444502, 131444780, 131444817, adh5 (131473037), 131473082.
  (R)-S-Lactoylglutathione => (R)-Lactate. (R)-S-Lactoylglutathione + H2O <=> Glutathione + (R)-Lactate (R01736, EC 3.1.2.6). Catalysed by hydroxyacylglutathione hydrolase: 131475944.
  (R)-Lactaldehyde <=> Methylglyoxal. (R)-Lactaldehyde + NAD+ <=> Methylglyoxal + NADH + H+ (R02527, EC 1.1.1.79). Catalysed by glyoxylate/hydroxypyruvate reductase: grhprb (131467291), grhpra (131472962).
  (R)-S-Lactoylglutathione <=> Methylglyoxal. (R)-S-Lactoylglutathione <=> Glutathione + Methylglyoxal (R02530, EC 4.4.1.5). Catalysed by lactoylglutathione lyase: 131443249, 131459147, 131459803.

[Modules complete in this genome]
  Pyruvate oxidation, pyruvate => acetyl-CoA (M00307)
